# Protein biosynthesis > ribosome biogenesis > small ribosomal subunit (SSU) > SSU processome > pre-40S ribosomal subunit nuclear assembly > UtpB module > assembly factor (UTP12)

Organism: Cucumis sativus
Source: MapMan bin assignment (MapMan store resource 536)

Genes assigned to this bin (1):
- csav3_6g040110

Identifier: 17.1.3.2.1.3.3
Parent bin: Protein biosynthesis > ribosome biogenesis > small ribosomal subunit (SSU) > SSU processome > pre-40S ribosomal subunit nuclear assembly > UtpB module
